# Phytohormone action > jasmonic acid > conjugation and degradation

Organism: Calamus simplicifolius
Source: MapMan bin assignment (PLAZA 5.0)

Phytohormone action > jasmonic acid > conjugation and degradation > jasmonoyl-amino acid synthetase (JAR1) (12):
CALSI_Maker00049530, CALSI_Maker00043463, CALSI_Maker00007664, CALSI_Maker00032055, CALSI_Maker00049567, CALSI_Maker00032098, CALSI_Maker00022931, CALSI_Maker00012295, CALSI_Maker00029564, CALSI_Maker00022925, CALSI_Maker00038412, CALSI_Maker00029563

Phytohormone action > jasmonic acid > conjugation and degradation > jasmonoyl-amino acid carboxylase (2):
CALSI_Maker00013640, CALSI_Maker00045675

Phytohormone action > jasmonic acid > conjugation and degradation > jasmonoyl-amino acid hydroxylase (3):
CALSI_Maker00023056, CALSI_Maker00010411, CALSI_Maker00044823

Identifier: 11.7.3
Parent bin: Phytohormone action > jasmonic acid
Child terms with annotated genes: Phytohormone action > jasmonic acid > conjugation and degradation > jasmonoyl-amino acid synthetase (JAR1) (12); Phytohormone action > jasmonic acid > conjugation and degradation > jasmonoyl-amino acid carboxylase (2); Phytohormone action > jasmonic acid > conjugation and degradation > jasmonoyl-amino acid hydroxylase (3)
